bevacizumab pharmacodynamics pathway
Ictidomys tridecemlineatus, Rat Genome Database Pathway Ontology annotations

The pathway of bevacizumab-target interaction and of the biochemical or physiological responses to drug. The drug is an inhibitor of VEGF and is used in the treatment of several types of cancers such as for instance renal cell carcinoma. VEGF is a target of hypoxia inducible factor pathway, which is constitutively active in the condition.  Genetic variations can result in changes in drug availability and can cause differences in the response of the organism to the drug.

Identifier: PW:0001122
Parent terms: is a bevacizumab drug pathway
Evidence codes: ISO sequence orthology

Genes annotated directly (3):
- Kdr (kinase insert domain receptor): ISO from SMPDB
- Vegfa (vascular endothelial growth factor A): ISO from SMPDB
- Flt1 (fms related receptor tyrosine kinase 1): ISO from SMPDB
